Protein biosynthesis > ribosome biogenesis > large ribosomal subunit (LSU) > LSU proteome > component RPL5
Medicago truncatula, MapMan bin assignment (PLAZA 5.0)

Identifier: 17.1.2.1.3
Parent bin: Protein biosynthesis > ribosome biogenesis > large ribosomal subunit (LSU) > LSU proteome

Genes assigned to this bin (2):
- Medtr3g118030
- Medtr8g028125
